A KEGG organism pathway
Organism: Arvicola amphibius (Eurasian water vole) (Eukaryotes > Animals > Mammals > Rodents)
The steps and any description are KEGG's general ones. This genome's genes are matched to them by orthology.

[Interactions and regulation (reference wiring, genes placed by orthology)]
Cdx2 induces expression of Muc2, Cdh17, Reg4 and 119803921 [ABCB1]/119803922 [ABCB1].
Cdx2 represses expression of Shh.
Wnt1 group (Wnt1, Wnt2b, Wnt2, Wnt3, Wnt4, Wnt5a, Wnt5b, Wnt6, Wnt7a, Wnt7b, Wnt8b, Wnt8a, Wnt9b, Wnt9a, Wnt10a, Wnt10b, Wnt11, Wnt16) activates the complex of Lrp5/Lrp6 + Fzd7 group (Fzd7, Fzd1, Fzd2, Fzd3, Fzd4, Fzd8, Fzd5, Fzd6, Fzd9, Fzd10).
Fzd7 group activates Dvl1/Dvl2/Dvl3.
Dvl1/Dvl2/Dvl3 binds Frat1/Frat2.
Dvl1/Dvl2/Dvl3 inhibits Gsk3b.
The complex of Axin1/Axin2 + Apc2/Apc + Gsk3b inhibits the complex of Csnk1a1 + Ctnnb1 by phosphorylation.
Ctnnb1 activates Tcf7 group (Tcf7, Tcf7l1, Tcf7l2, Lef1).
Tcf7 group induces expression of Myc and Ccnd1.
Retinoate/9-cis-Retinoic acid activates the complex of Rarb + Rxra/Rxrb/Rxrg (this link is lost in the disease state).
Tp53/119818608 [TP53] has lost its interaction with Cdkn1a, Gadd45b/Gadd45g/Gadd45a, Bax, Bak1, Ddb2 and Polk.
Egf activates the complex of Erbb2 + Egfr.
The complex of Erbb2 + Egfr activates Shc1 group (Shc1, Shc2, Shc3, Shc4) and Pik3cd group (Pik3cd, Pik3cb, Pik3ca, Pik3r1, Pik3r2, 119817743 [PIK3R1_2_3]).
Shc1 group activates Grb2.
Grb2 activates Sos2/Sos1.
Sos2/Sos1 activates Hras group (Hras, Kras, Nras, 119804230 [KRAS]).
Hras group activates Araf group (Araf, Braf, Raf1, 119805902 [RAF1]).
Araf group activates Map2k1/Map2k2 by phosphorylation.
Map2k1/Map2k2 activates Mapk1/Mapk3 by phosphorylation.
Pik3cd group activates Phosphatidylinositol-3,4,5-trisphosphate.
Phosphatidylinositol-3,4,5-trisphosphate activates Akt1/Akt2/Akt3.
Akt1/Akt2/Akt3 indirectly activates Mtor.
Akt1/Akt2/Akt3 inhibits Tp53/119818608 [TP53] by phosphorylation.
Tp53/119818608 [TP53] inhibits Bcl2.
Mtor activates Rps6kb2/Rps6kb1.
Tert activates DNA.
Tgfb1/Tgfb2/Tgfb3 activates the complex of Tgfbr1 + Tgfbr2.
The complex of Tgfbr1 + Tgfbr2 has lost its interaction with Smad2/Smad3.
Smad2/Smad3 binds Smad4.
Smad2/Smad3 induces expression of 119817430 [CDKN2B] and Cdkn1a (this link is lost in the disease state).
Cdkn1b inhibits the complex of Ccne1/Ccne2/119804174 [CCNE] + Cdk2 (this link is lost in the disease state).
The complex of Ccne1/Ccne2/119804174 [CCNE] + Cdk2 phosphorylates Rb1.
Rb1 dissociates from E2f1/E2f2/E2f3.
Cdh1 binds Ctnna3/Ctnna2/Ctnna1 and Jup.
Cdh1 binds Ctnnb1 (missing interaction).
Hgf activates Met.
Met activates Grb2 and Gab1.
Gab1 activates Pik3cd group.
Akt1/Akt2/Akt3 inhibits Gsk3b.
Fgf1 group (Fgf1, Fgf2, Fgf17, Fgf9, Fgf7, Fgf6, Fgf10, Fgf22, Fgf3, Fgf16, Fgf8, Fgf5, Fgf4, Fgf20, Fgf19, Fgf21, Fgf23) activates Fgfr2.
Fgfr2 activates Grb2 and Gab1.
Tert activates DNA.
Tp53/119818608 [TP53] induces expression of Cdkn1a, Gadd45b/Gadd45g/Gadd45a, Bax, Bak1, Ddb2 and Polk (this link is lost in the disease state).

[Genes]
Cdx2 (119825278): homeobox protein CDX-2 isoform X1 [K22234]
Muc2 (119800609): mucin-2 [K10955]
Cdh17 (119826566): cadherin-17 [K06811]
Reg4 (119801406): regenerating islet-derived protein 4 [K22244]
119803921: ATP-dependent translocase ABCB1 [K05658; EC 7.6.2.2]
119803922: multidrug resistance protein 2 isoform X1 [K05658; EC 7.6.2.2]
Shh (119808182): LOW QUALITY PROTEIN: sonic hedgehog protein [K11988]
119818608: cellular tumor antigen p53-like [K04451]
Tp53 (119813419): cellular tumor antigen p53 [K04451]
Cdkn1a (119823049): cyclin-dependent kinase inhibitor 1 [K06625]
Gadd45b (119822349): growth arrest and DNA damage-inducible protein GADD45 beta [K04402]
Gadd45g (119816942): growth arrest and DNA damage-inducible protein GADD45 gamma isoform X1 [K04402]
Gadd45a (119807493): growth arrest and DNA damage-inducible protein GADD45 alpha [K04402]
Bax (119802627): apoptosis regulator BAX isoform X1 [K02159]
Bak1 (119823918): bcl-2 homologous antagonist/killer [K14021]
Ddb2 (119815700): DNA damage-binding protein 2 [K10140]
Polk (119809608): DNA polymerase kappa isoform X1 [K03511; EC 2.7.7.7]
Rarb (119827403): retinoic acid receptor beta isoform X1 [K08528]
Rxra (119818907): retinoic acid receptor RXR-alpha isoform X1 [K08524]
Rxrb (119822749): retinoic acid receptor RXR-beta isoform X3 [K08525]
Rxrg (119827442): retinoic acid receptor RXR-gamma isoform X1 [K08526]
Wnt1 (119824043): proto-oncogene Wnt-1 [K03209]
Wnt2b (119801133): protein Wnt-2b [K00182]
Wnt2 (119807630): protein Wnt-2 [K00182]
Wnt3 (119813159): proto-oncogene Wnt-3 [K00312]
Wnt4 (119817378): protein Wnt-4 [K00408]
Wnt5a (119827774): protein Wnt-5a isoform X1 [K00444]
Wnt5b (119808280): protein Wnt-5b [K00444]
Wnt6 (119821641): protein Wnt-6 [K00445]
Wnt7a (119808152): protein Wnt-7a [K00572]
Wnt7b (119823832): protein Wnt-7b isoform X1 [K00572]
Wnt8b (119801469): protein Wnt-8b [K00714]
Wnt8a (119815317): protein Wnt-8a [K00714]
Wnt9b (119812884): protein Wnt-9b [K01064]
Wnt9a (119813175): protein Wnt-9a [K01064]
Wnt10a (119821609): protein Wnt-10a [K01357]
Wnt10b (119823873): protein Wnt-10b [K01357]
Wnt11 (119802903): protein Wnt-11 isoform X1 [K01384]
Wnt16 (119808392): protein Wnt-16 [K01558]
Fzd7 (119803883): frizzled-7 [K02432]
Fzd1 (119803894): frizzled-1 [K02432]
Fzd2 (119813185): frizzled-2 [K02235]
Fzd3 (119800348): frizzled-3 [K02329]
Fzd4 (119802675): frizzled-4 [K02354]
Fzd8 (119802282): frizzled-8 [K02375]
Fzd5 (119820296): frizzled-5 [K02375]
Fzd6 (119822803): frizzled-6 [K02376]
Fzd9 (119825464): frizzled-9 [K02842]
Fzd10 (119825673): frizzled-10 [K02842]
Lrp5 (119825088): low-density lipoprotein receptor-related protein 5 [K03068]
Lrp6 (119806598): low-density lipoprotein receptor-related protein 6 [K03068]
Dvl1 (119816593): segment polarity protein dishevelled homolog DVL-1 isoform X1 [K02353]
Dvl2 (119811174): segment polarity protein dishevelled homolog DVL-2 isoform X1 [K02353]
Dvl3 (119824840): segment polarity protein dishevelled homolog DVL-3 isoform X1 [K02353]
Frat1 (119822495): proto-oncogene FRAT1 [K03069]
Frat2 (119822724): GSK-3-binding protein FRAT2 [K03096]
Gsk3b (119824224): LOW QUALITY PROTEIN: glycogen synthase kinase-3 beta [K03083; EC 2.7.11.26]
Axin1 (119813237): axin-1 isoform X1 [K02157]
Axin2 (119813003): axin-2 [K04385]
Apc2 (119800867): adenomatous polyposis coli protein 2 isoform X1 [K02085]
Apc (119815778): adenomatous polyposis coli protein [K02085]
Ctnnb1 (119808978): catenin beta-1 [K02105]
Csnk1a1 (119814283): casein kinase I isoform X1 [K08957; EC 2.7.11.1]
Tcf7 (119812304): transcription factor 7 isoform X1 [K02620]
Tcf7l1 (119807723): transcription factor 7-like 1 isoform X1 [K04490]
Tcf7l2 (119806595): transcription factor 7-like 2 isoform X1 [K04491]
Lef1 (119800683): lymphoid enhancer-binding factor 1 [K04492]
Myc (119822940): myc proto-oncogene protein [K04377]
Ccnd1 (119827335): G1/S-specific cyclin-D1 [K04503]
Tert (119810527): telomerase reverse transcriptase isoform X1 [K11126; EC 2.7.7.49]
Egf (119800992): pro-epidermal growth factor [K04357]
Egfr (119812357): epidermal growth factor receptor isoform X1 [K04361; EC 2.7.10.1]
Erbb2 (119811725): receptor tyrosine-protein kinase erbB-2 [K05083; EC 2.7.10.1]
Shc1 (119800744): SHC-transforming protein 1 isoform X1 [K06279]
Shc2 (119825434): SHC-transforming protein 2 [K17447]
Shc3 (119817129): SHC-transforming protein 3 [K17448]
Shc4 (119815646): SHC-transforming protein 4 isoform X1 [K17449]
Grb2 (119813014): growth factor receptor-bound protein 2 [K04364]
Sos2 (119818434): son of sevenless homolog 2 isoform X1 [K03099]
Sos1 (119806329): LOW QUALITY PROTEIN: son of sevenless homolog 1 [K03099]
Hras (119800249): GTPase HRas isoform X1 [K02833]
119804230: GTPase KRas [K07827]
Kras (119806318): GTPase KRas isoform X1 [K07827]
Nras (119801497): GTPase NRas [K07828]
Araf (119805132): serine/threonine-protein kinase A-Raf isoform X1 [K08845; EC 2.7.11.1]
Braf (119806667): LOW QUALITY PROTEIN: serine/threonine-protein kinase B-raf [K04365; EC 2.7.11.1]
Raf1 (119808272): RAF proto-oncogene serine/threonine-protein kinase isoform X1 [K04366; EC 2.7.11.1]
119805902: RAF proto-oncogene serine/threonine-protein kinase [K04366; EC 2.7.11.1]
Map2k1 (119809903): dual specificity mitogen-activated protein kinase kinase 1 [K04368; EC 2.7.12.2]
Map2k2 (119827491): dual specificity mitogen-activated protein kinase kinase 2 [K04369; EC 2.7.12.2]
Mapk1 (119824680): mitogen-activated protein kinase 1 [K04371; EC 2.7.11.24]
Mapk3 (119813356): mitogen-activated protein kinase 3 [K04371; EC 2.7.11.24]
Pik3cd (119816315): phosphatidylinositol 4,5-bisphosphate 3-kinase catalytic subunit delta isoform isoform X1 [K00922; EC 2.7.1.153]
Pik3cb (119810503): phosphatidylinositol 4,5-bisphosphate 3-kinase catalytic subunit beta isoform isoform X1 [K00922; EC 2.7.1.153]
Pik3ca (119826317): LOW QUALITY PROTEIN: phosphatidylinositol 4,5-bisphosphate 3-kinase catalytic subunit alpha isoform [K00922; EC 2.7.1.153]
Pik3r1 (119808979): phosphatidylinositol 3-kinase regulatory subunit alpha isoform X1 [K02649]
119817743: phosphoinositide-3-kinase regulatory subunit alpha/beta/delta [K02649]
Pik3r2 (119812102): phosphatidylinositol 3-kinase regulatory subunit beta [K02649]
Akt1 (119818643): RAC-alpha serine/threonine-protein kinase isoform X1 [K04456; EC 2.7.11.1]
Akt2 (119820487): RAC-beta serine/threonine-protein kinase [K04456; EC 2.7.11.1]
Akt3 (119827246): RAC-gamma serine/threonine-protein kinase isoform X1 [K04456; EC 2.7.11.1]
Mtor (119816408): serine/threonine-protein kinase mTOR [K07203; EC 2.7.11.1]
Rps6kb2 (119814876): ribosomal protein S6 kinase beta-2 isoform X1 [K04688; EC 2.7.11.1]
Rps6kb1 (119813254): ribosomal protein S6 kinase beta-1 isoform X1 [K04688; EC 2.7.11.1]
Bcl2 (119827718): apoptosis regulator Bcl-2 [K02161]
Mlh1 (119809006): DNA mismatch repair protein Mlh1 isoform X1 [K08734]
Cdkn1b (119807071): cyclin-dependent kinase inhibitor 1B [K06624]
Cdk2 (119803337): cyclin-dependent kinase 2 isoform X1 [K02206; EC 2.7.11.22]
Ccne1 (119820977): G1/S-specific cyclin-E1 [K06626]
119804174: G1\/S-specific cyclin-E2-like [K06626]
Ccne2 (119826163): G1/S-specific cyclin-E2 isoform X1 [K06626]
Rb1 (119800094): retinoblastoma-associated protein [K06618]
E2f1 (119815142): transcription factor E2F1 [K17454]
E2f2 (119816691): transcription factor E2F2 [K09389]
E2f3 (119817711): transcription factor E2F3 isoform X1 [K06620]
Tgfb1 (119821456): transforming growth factor beta-1 proprotein isoform X1 [K13375]
Tgfb2 (119827432): transforming growth factor beta-2 proprotein isoform X1 [K13376]
Tgfb3 (119819138): transforming growth factor beta-3 proprotein [K13377]
Tgfbr1 (119826264): TGF-beta receptor type-1 isoform X1 [K04674; EC 2.7.11.30]
Tgfbr2 (119810460): TGF-beta receptor type-2 isoform X1 [K04388; EC 2.7.11.30]
Smad2 (119814613): mothers against decapentaplegic homolog 2 [K04500]
Smad3 (119809845): mothers against decapentaplegic homolog 3 [K23605]
Smad4 (119814141): mothers against decapentaplegic homolog 4 [K04501]
119817430: cyclin-dependent kinase inhibitor 2B [K04685]
Cdh1 (119802116): cadherin-1 [K05689]
Ctnna3 (119822763): catenin alpha-3 [K05691]
Ctnna2 (119806837): catenin alpha-2 isoform X1 [K05691]
Ctnna1 (119814100): catenin alpha-1 [K05691]
Jup (119813289): junction plakoglobin [K10056]
Hgf (119803884): hepatocyte growth factor isoform X1 [K05460]
Met (119806540): hepatocyte growth factor receptor [K05099; EC 2.7.10.1]
Fgf1 (119814061): fibroblast growth factor 1 isoform X1 [K18496]
Fgf2 (119826229): fibroblast growth factor 2 [K18497]
Fgf17 (119800369): fibroblast growth factor 17 isoform X1 [K04358]
Fgf9 (119800397): fibroblast growth factor 9 [K04358]
Fgf7 (119814352): fibroblast growth factor 7 [K04358]
Fgf6 (119808412): fibroblast growth factor 6 [K04358]
Fgf10 (119808698): fibroblast growth factor 10 [K04358]
Fgf22 (119802892): fibroblast growth factor 22 isoform X1 [K04358]
Fgf3 (119812198): fibroblast growth factor 3 [K04358]
Fgf16 (119805412): fibroblast growth factor 16 [K04358]
Fgf8 (119825456): fibroblast growth factor 8 isoform X1 [K04358]
Fgf5 (119805928): fibroblast growth factor 5 [K04358]
Fgf4 (119805944): fibroblast growth factor 4 [K04358]
Fgf20 (119813362): fibroblast growth factor 20 [K04358]
Fgf19 (119806542): fibroblast growth factor 19 [K22603]
Fgf21 (119802871): fibroblast growth factor 21 [K22429]
Fgf23 (119807114): fibroblast growth factor 23 [K22428]
Fgfr2 (119827742): fibroblast growth factor receptor 2 isoform X1 [K05093; EC 2.7.10.1]
Gab1 (119801830): GRB2-associated-binding protein 1 isoform X1 [K09593]

[Compounds on the reference map, across all species]
DNA; Retinoate; Phosphatidylinositol-3,4,5-trisphosphate; 9-cis-Retinoic acid

The pathway described above: Gastric cancer - Arvicola amphibius (Eurasian water vole)
KEGG pathway aamp05226
Class: Human Diseases > Cancer: specific types

Gastric cancer (GC) is one of the world's most common cancers. According to Lauren's histological classification gastric cancer is divided into two distinct histological groups - the intestinal and diffuse types. Several genetic changes have been identified in intestinal-type GC. The intestinal metaplasia is characterized by mutations in p53 gene, reduced expression of retinoic acid receptor beta (RAR-beta) and hTERT expression. Gastric adenomas furthermore display mutations in the APC gene, reduced p27 expression and cyclin E amplification. In addition, amplification and overexpression of c-ErbB2, reduced TGF-beta receptor type I (TGFBRI) expression and complete loss of p27 expression are commonly observed in more advanced GC. The main molecular changes observed in diffuse-type GCs include loss of E-cadherin function by mutations in CDH1 and amplification of MET and FGFR2F.

[Related pathways]
MAPK signaling pathway; Cell cycle; p53 signaling pathway; PI3K-Akt signaling pathway; Wnt signaling pathway; TGF-beta signaling pathway; Adherens junction
